Organism: Homo sapiens

Components:
1. CAPN8 (Calpain-8, UniProt A6NHC0)
2. CAPNS1 (Calpain small subunit 1, UniProt P04632)
3. CAPN1 (Calpain-1 catalytic subunit, UniProt P07384)
4. CAPN2 (Calpain-2 catalytic subunit, UniProt P17655)

hu.MAP: huMAP3_08670.1
Evidence: machine learning method evidence used in automatic assertion (ECO:0008004)

Complex: Predicted complex CAPN1-CAPN2-CAPN8-CAPNS1
Complex Portal accession: CPX-13875